7-cyano-7-deazaguanine biosynthesis in Lachnospira multipara

Class: Purine metabolism. Proteins placed by automatic annotation (unreviewed entries).

Member: 6-carboxytetrahydropterin synthase (EC 4.1.2.50). Genes: SAMN05216537_10737 (A0A1H5UE47)
  7,8-dihydroneopterin 3'-triphosphate + H2O = 6-carboxy-5,6,7,8-tetrahydropterin + triphosphate + acetaldehyde + 2 H(+) [RHEA:27966]
Member: 7-carboxy-7-deazaguanine synthase (EC 4.3.99.3). Genes: queE (SAMN05216537_10738, A0A1H5UG57)
  6-carboxy-5,6,7,8-tetrahydropterin + H(+) = 7-carboxy-7-carbaguanine + NH4(+) [RHEA:27974]
Member: 7-cyano-7-deazaguanine synthase (EC 6.3.4.20). Genes: queC (SAMN05216537_10739, A0A1H5UE39)
  7-carboxy-7-carbaguanine + NH4(+) + 2 ATP = 7-cyano-7-carbaguanine + 2 AMP + 2 diphosphate + 2 H(+) [RHEA:27982]
